Organism: Telluria aromaticivorans. Proteins placed by automatic annotation (unreviewed entries).

Sub-pathway: CoA from (R)-pantothenate
Step 1 of 5: pantothenate kinase (EC 2.7.1.33). Genes: coaX (HGB41_16820, A0A7Y2P075)
  (R)-pantothenate + ATP = (R)-4'-phosphopantothenate + ADP + H(+) [RHEA:16373]
Step 3 of 5: phosphopantothenoylcysteine decarboxylase (EC 4.1.1.36); phosphopantothenate--cysteine ligase (CTP) (EC 6.3.2.5). Genes: coaBC (HGB41_06765, A0A7Y2NZ58)
  N-[(R)-4-phosphopantothenoyl]-L-cysteine + H(+) = (R)-4'-phosphopantetheine + CO2 [RHEA:16793]
  (R)-4'-phosphopantothenate + L-cysteine + CTP = N-[(R)-4-phosphopantothenoyl]-L-cysteine + CMP + diphosphate + H(+) [RHEA:19397]
Step 4 of 5: pantetheine-phosphate adenylyltransferase (EC 2.7.7.3). Genes: coaD (HGB41_18610, A0A7Y2K2Q0)
  (R)-4'-phosphopantetheine + ATP + H(+) = 3'-dephospho-CoA + diphosphate [RHEA:19801]
Step 5 of 5: dephospho-CoA kinase (EC 2.7.1.24). Genes: coaE (HGB41_20610, A0A7Y2K3H2)
  3'-dephospho-CoA + ATP = ADP + CoA + H(+) [RHEA:18245]

Pathway: coenzyme A biosynthesis (cofactor biosynthesis) in Telluria aromaticivorans.
